# Alanine, aspartate and glutamate metabolism - Rhodococcus qingshengii
KEGG pathway rqi00250
Organism: Rhodococcus qingshengii (Prokaryotes > Bacteria > Actinomycetota > Rhodococcus)
Genes are placed on KEGG's reference pathway by orthology. The organism may not use every step.
Class: Metabolism > Amino acid metabolism

[GABA (gamma-Aminobutyrate) shunt (module M00027, complete in this genome)]
1. L-Glutamate => 4-Aminobutanoate. L-Glutamate <=> 4-Aminobutanoate + CO2 (R00261, EC 4.1.1.15). Catalysed by glutamate decarboxylase: C1M55_17420.
2. 4-Aminobutanoate <=> Succinate semialdehyde. 4-Aminobutanoate + 2-Oxoglutarate <=> Succinate semialdehyde + L-Glutamate (R01648, EC 2.6.1.19). Catalysed by 4-aminobutyrate aminotransferase / (S)-3-amino-2-methylpropionate transaminase / 5-aminovalerate transaminase: gabT (C1M55_03290), gabT (C1M55_28045).
3. Succinate semialdehyde => Succinate. Succinate semialdehyde + NAD+ + H2O <=> Succinate + NADH + H+ (R00713, EC 1.2.1.16). Catalysed by succinate-semialdehyde dehydrogenase / glutarate-semialdehyde dehydrogenase: C1M55_26345, C1M55_00485, C1M55_03295, C1M55_22335. Alternatively: Succinate semialdehyde + NADP+ + H2O <=> Succinate + NADPH + H+ (R00714, EC 1.2.1.16, 1.2.1.79). Catalysed by succinate-semialdehyde dehydrogenase / glutarate-semialdehyde dehydrogenase: C1M55_26345, C1M55_00485, C1M55_03295, C1M55_22335.

[Further reactions]
  L-Glutamate <=> Ammonia + 2-Oxoglutarate. L-Glutamate + NAD+ + H2O <=> 2-Oxoglutarate + Ammonia + NADH + H+ (R00243, EC 1.4.1.2). Catalysed by glutamate dehydrogenase: C1M55_25875, C1M55_03280, C1M55_18900.
  L-Glutamate <=> Ammonia + 2-Oxoglutarate. L-Glutamate + NADP+ + H2O <=> 2-Oxoglutarate + Ammonia + NADPH + H+ (R00248, EC 1.4.1.13, 1.4.1.4). Catalysed by glutamate dehydrogenase (NADP+): C1M55_19055; glutamate synthase (NADPH) large chain: C1M55_00265, C1M55_16665, C1M55_28925; glutamate synthase (NADPH) small chain: gltD (C1M55_00270), gltD (C1M55_16660).
  L-Glutamine + 2-Oxoglutarate => L-Glutamate. 2 L-Glutamate + NADP+ <=> L-Glutamine + 2-Oxoglutarate + NADPH + H+ (R00114, EC 1.4.1.13). Catalysed by glutamate synthase (NADPH) large chain: C1M55_00265, C1M55_16665, C1M55_28925; glutamate synthase (NADPH) small chain: gltD.
  L-Glutamate => L-Glutamine. ATP + L-Glutamate + Ammonia <=> ADP + Orthophosphate + L-Glutamine (R00253, EC 6.3.1.2). Catalysed by glutamine synthetase: C1M55_25810, glnA (C1M55_17840), C1M55_17965, C1M55_19045, C1M55_30570.
  L-Glutamine => Ammonia + L-Glutamate. L-Glutamine + H2O <=> L-Glutamate + Ammonia (R00256, EC 3.5.1.2, 6.3.5.5). Catalysed by glutaminase: glsA (C1M55_14290); carbamoyl-phosphate synthase large subunit: carB (C1M55_14965); carbamoyl-phosphate synthase small subunit: C1M55_14960; phosphoribosylformylglycinamidine synthase subunit PurQ / glutaminase: C1M55_05190.
  L-Glutamine => Carbamoyl phosphate. 2 ATP + L-Glutamine + HCO3- + H2O <=> 2 ADP + Orthophosphate + L-Glutamate + Carbamoyl phosphate (R00575, EC 6.3.5.5). Catalysed by carbamoyl-phosphate synthase large subunit: carB; carbamoyl-phosphate synthase small subunit: C1M55_14960.
  L-Glutamine => D-Glucosamine 6-phosphate. L-Glutamine + D-Fructose 6-phosphate <=> L-Glutamate + D-Glucosamine 6-phosphate (R00768, EC 2.6.1.16). Catalysed by glutamine---fructose-6-phosphate transaminase (isomerizing): glmS (C1M55_09620).
  L-Glutamine => 5-Phosphoribosylamine. 5-Phosphoribosylamine + Diphosphate + L-Glutamate <=> L-Glutamine + 5-Phospho-alpha-D-ribose 1-diphosphate + H2O (R01072, EC 2.4.2.14). Catalysed by amidophosphoribosyltransferase: C1M55_24600.
  (S)-1-Pyrroline-5-carboxylate <=> L-Glutamate. (S)-1-Pyrroline-5-carboxylate + NAD+ + 2 H2O <=> L-Glutamate + NADH + H+ (R00707, EC 1.2.1.88). Catalysed by 1-pyrroline-5-carboxylate dehydrogenase: pruA (C1M55_23680).
  (S)-1-Pyrroline-5-carboxylate <=> L-Glutamate. (S)-1-Pyrroline-5-carboxylate + NADP+ + 2 H2O <=> L-Glutamate + NADPH + H+ (R00708, EC 1.2.1.88). Catalysed by 1-pyrroline-5-carboxylate dehydrogenase: pruA.
  L-Alanine <=> Pyruvate. L-Alanine + 2-Oxoglutarate <=> Pyruvate + L-Glutamate (R00258, EC 2.6.1.2). Catalysed by alanine-synthesizing transaminase: C1M55_05195, C1M55_06745.
  Pyruvate => L-Alanine. L-Alanine + NAD+ + H2O <=> Pyruvate + Ammonia + NADH + H+ (R00396, EC 1.4.1.1). Catalysed by alanine dehydrogenase: ald (C1M55_04340), C1M55_19525.
  L-Aspartate <=> Oxaloacetate. L-Aspartate + 2-Oxoglutarate <=> Oxaloacetate + L-Glutamate (R00355, EC 2.6.1.1). Catalysed by aspartate aminotransferase: C1M55_01535.
  L-Aspartate => Oxaloacetate. L-Aspartate + H2O + Oxygen <=> Oxaloacetate + Ammonia + Hydrogen peroxide (R00357, EC 1.4.3.16). Catalysed by L-aspartate oxidase: C1M55_17135.
  L-Asparagine => L-Aspartate. L-Asparagine + H2O <=> L-Aspartate + Ammonia (R00485, EC 3.5.1.1). Catalysed by L-asparaginase: C1M55_28775.
  L-Aspartate => Fumarate. L-Aspartate <=> Fumarate + Ammonia (R00490, EC 4.3.1.1). Catalysed by aspartate ammonia-lyase: aspA (C1M55_28765).
  L-Aspartate <=> D-Aspartate (R00491, EC 5.1.1.13). Catalysed by aspartate racemase: C1M55_27600.
  L-Aspartate <=> L-Asparagine. ATP + L-Aspartate + L-Glutamine + H2O <=> AMP + Diphosphate + L-Asparagine + L-Glutamate (R00578, EC 6.3.5.4). Catalysed by asparagine synthase (glutamine-hydrolysing): asnB (C1M55_17740).
  L-Aspartate => N6-(1,2-Dicarboxyethyl)-AMP. GTP + IMP + L-Aspartate <=> GDP + Orthophosphate + N6-(1,2-Dicarboxyethyl)-AMP (R01135, EC 6.3.4.4). Catalysed by adenylosuccinate synthase: C1M55_25585, C1M55_07245.
  N6-(1,2-Dicarboxyethyl)-AMP => Fumarate. N6-(1,2-Dicarboxyethyl)-AMP <=> Fumarate + AMP (R01083, EC 4.3.2.2). Catalysed by adenylosuccinate lyase: C1M55_05075.
  L-Aspartate => N-Carbamoyl-L-aspartate. Carbamoyl phosphate + L-Aspartate <=> Orthophosphate + N-Carbamoyl-L-aspartate (R01397, EC 2.1.3.2). Catalysed by aspartate carbamoyltransferase catalytic subunit: C1M55_14945.
  L-Aspartate => N-(L-Arginino)succinate. ATP + L-Citrulline + L-Aspartate <=> AMP + Diphosphate + N-(L-Arginino)succinate (R01954, EC 6.3.4.5). Catalysed by argininosuccinate synthase: C1M55_16375.
  N-(L-Arginino)succinate => Fumarate. N-(L-Arginino)succinate <=> Fumarate + L-Arginine (R01086, EC 4.3.2.1). Catalysed by argininosuccinate lyase: argH (C1M55_16370).

[Compounds on the reference map, across all species]
Ammonia; Pyruvate; L-Glutamate; 2-Oxoglutarate; Oxaloacetate; L-Alanine; Succinate; L-Aspartate; L-Glutamine; Fumarate; L-Asparagine; Citrate; Carbamoyl phosphate; Succinate semialdehyde; 4-Aminobutanoate; D-Glucosamine 6-phosphate; D-Aspartate; N-Carbamoyl-L-aspartate; 2-Oxoglutaramate; N-Acetyl-L-aspartate; 2-Oxosuccinamate; 5-Phosphoribosylamine; N-(L-Arginino)succinate; N6-(1,2-Dicarboxyethyl)-AMP; (S)-1-Pyrroline-5-carboxylate; N-Acetylaspartylglutamate; beta-Citryl-L-glutamate; N-Acetylaspartylglutamylglutamate

[Modules complete in this genome]
  GABA (gamma-Aminobutyrate) shunt (M00027)

[Related pathways]
  Glycolysis / Gluconeogenesis; Citrate cycle (TCA cycle); Arginine biosynthesis; Purine metabolism; Pyrimidine metabolism; Glycine, serine and threonine metabolism; Monobactam biosynthesis; Lysine biosynthesis; Arginine and proline metabolism; Histidine metabolism; beta-Alanine metabolism; Cyanoamino acid metabolism; D-Amino acid metabolism; Glutathione metabolism; Amino sugar and nucleotide sugar metabolism; Pyruvate metabolism; Glyoxylate and dicarboxylate metabolism; Butanoate metabolism; C5-Branched dibasic acid metabolism; Nicotinate and nicotinamide metabolism; Pantothenate and CoA biosynthesis; Porphyrin metabolism; Nitrogen metabolism
